# Coenzyme metabolism > FMN/FAD biosynthesis > riboflavin synthase (RibC)

Organism: Musa acuminata
Source: MapMan bin assignment (PLAZA 5.0)

Genes assigned to this bin (1):
- Ma04_g08630

Identifier: 7.10.8
Parent bin: Coenzyme metabolism > FMN/FAD biosynthesis
